A KEGG organism pathway
Organism: Blautia parvula (Prokaryotes > Bacteria > Clostridia > Blautia)
Derived from the reference map by orthology, which does not show that the pathway is active here.

Reaction sequence 1:
1. D-Galactose <=> alpha-D-Galactose (R10619, EC 5.1.3.3). Catalysed by aldose 1-epimerase: LC508_05900.
2. alpha-D-Galactose => alpha-D-Galactose 1-phosphate. ATP + alpha-D-Galactose <=> ADP + alpha-D-Galactose 1-phosphate (R01092, EC 2.7.1.6). Catalysed by galactokinase: LC508_02205, LC508_19210, LC508_21635.
3. alpha-D-Galactose 1-phosphate + UDP-glucose <=> UDP-alpha-D-galactose + D-Glucose 1-phosphate. UDP-glucose + alpha-D-Galactose 1-phosphate <=> D-Glucose 1-phosphate + UDP-alpha-D-galactose (R00955, EC 2.7.7.12). Catalysed by UDPglucose--hexose-1-phosphate uridylyltransferase: galT (LC508_02210).
4. UDP-alpha-D-galactose <=> UDP-glucose. UDP-glucose <=> UDP-alpha-D-galactose (R00291, EC 5.1.3.2). Catalysed by UDP-glucose 4-epimerase: galE (LC508_24830).

Further reactions:
UDP-alpha-D-galactose <=> UDP-alpha-D-galactofuranose (R00505, EC 5.4.99.9). Catalysed by UDP-galactopyranose mutase: glf (LC508_26790).
D-Tagatose 6-phosphate <=> D-Tagatose 1,6-bisphosphate. D-Tagatose 6-phosphate + ATP <=> D-Tagatose 1,6-bisphosphate + ADP (R03236, EC 2.7.1.11). Catalysed by 6-phosphofructokinase 1: pfkA (LC508_19020); ATP-dependent phosphofructokinase / diphosphate-dependent phosphofructokinase: LC508_07735, LC508_15470, LC508_16355, LC508_27780.
D-Tagatose 6-phosphate <=> D-Tagatose 1,6-bisphosphate. CTP + D-Tagatose 6-phosphate <=> CDP + D-Tagatose 1,6-bisphosphate (R03237, EC 2.7.1.11). Catalysed by 6-phosphofructokinase 1: pfkA.
D-Tagatose 6-phosphate <=> D-Tagatose 1,6-bisphosphate. UTP + D-Tagatose 6-phosphate <=> UDP + D-Tagatose 1,6-bisphosphate (R03238, EC 2.7.1.11). Catalysed by 6-phosphofructokinase 1: pfkA.
D-Tagatose 6-phosphate <=> D-Tagatose 1,6-bisphosphate. ITP + D-Tagatose 6-phosphate <=> IDP + D-Tagatose 1,6-bisphosphate (R03239, EC 2.7.1.11). Catalysed by 6-phosphofructokinase 1: pfkA.
D-Galactose <=> D-Tagatose (R13545, EC 5.3.1.4). Catalysed by L-arabinose isomerase: araA (LC508_14265).
Lactose => alpha-D-Glucose + D-Galactose. Lactose + H2O <=> alpha-D-Glucose + D-Galactose (R01678, EC 3.2.1.23). Catalysed by beta-galactosidase: LC508_01955, LC508_01960, LC508_10245, LC508_18385, LC508_21255, LC508_22700, LC508_23475, LC508_25785; evolved beta-galactosidase subunit alpha: LC508_16500.
alpha-D-Glucose <=> alpha-D-Glucose 6-phosphate. ATP + alpha-D-Glucose <=> ADP + alpha-D-Glucose 6-phosphate (R01786, EC 2.7.1.2). Catalysed by glucokinase: LC508_23775, LC508_24855, LC508_27640.
Galactan => D-Galactose. Galactan + H2O <=> D-Galactose + Galactan (R01105, EC 3.2.1.23). Catalysed by beta-galactosidase: LC508_01955, LC508_01960, LC508_10245, LC508_18385, LC508_21255, LC508_22700, LC508_23475, LC508_25785; beta-galactosidase: LC508_04045, LC508_09980, LC508_15750, LC508_21100, LC508_23245, LC508_23420, LC508_25790.
alpha-D-Galactosyl-(1->3)-1D-myo-inositol <=> D-Galactose + myo-Inositol. alpha-D-Galactosyl-(1->3)-1D-myo-inositol + H2O <=> myo-Inositol + D-Galactose (R01194, EC 3.2.1.22). Catalysed by alpha-galactosidase: LC508_19145, LC508_21515; alpha-galactosidase: LC508_19265, LC508_19355, LC508_21150.
Raffinose => Sucrose. Raffinose + H2O <=> D-Galactose + Sucrose (R01103, EC 3.2.1.22). Catalysed by alpha-galactosidase: LC508_19145, LC508_21515; alpha-galactosidase: LC508_19265, LC508_19355, LC508_21150.
Sucrose => D-Glucose + D-Fructose. Sucrose + H2O <=> D-Fructose + D-Glucose (R00801, EC 3.2.1.10, 3.2.1.20, 3.2.1.26). Catalysed by oligo-1,6-glucosidase: LC508_01830, LC508_15385, LC508_19335; alpha-glucosidase: LC508_11105, LC508_14715, LC508_26450; beta-fructofuranosidase: LC508_12695, LC508_25255, LC508_27745.
Raffinose => Melibiose. Raffinose + H2O <=> Melibiose + D-Fructose (R02410, EC 3.2.1.26). Catalysed by beta-fructofuranosidase: LC508_12695, LC508_25255, LC508_27745.
Melibiose => D-Galactose + D-Glucose. Melibiose + H2O <=> D-Galactose + D-Glucose (R01101, EC 3.2.1.22). Catalysed by alpha-galactosidase: LC508_19145, LC508_21515; alpha-galactosidase: LC508_19265, LC508_19355, LC508_21150.
Stachyose => D-Galactose + Raffinose. Stachyose + H2O <=> Raffinose + D-Galactose (R03634, EC 3.2.1.22). Catalysed by alpha-galactosidase: LC508_19145, LC508_21515; alpha-galactosidase: LC508_19265, LC508_19355, LC508_21150.
Stachyose => D-Gal alpha 1->6D-Gal alpha 1->6D-Glucose. Stachyose + H2O <=> D-Gal alpha 1->6D-Gal alpha 1->6D-Glucose + D-Fructose (R03635, EC 3.2.1.26). Catalysed by beta-fructofuranosidase: LC508_12695, LC508_25255, LC508_27745.
D-Gal alpha 1->6D-Gal alpha 1->6D-Glucose => Melibiose + D-Galactose. D-Gal alpha 1->6D-Gal alpha 1->6D-Glucose + H2O <=> D-Galactose + Melibiose (R05549, EC 3.2.1.22). Catalysed by alpha-galactosidase: LC508_19145, LC508_21515; alpha-galactosidase: LC508_19265, LC508_19355, LC508_21150.
D-Glucose 1-phosphate <=> alpha-D-Glucose 6-phosphate (R00959, EC 5.4.2.2). Catalysed by phosphoglucomutase: LC508_11155; phosphomannomutase / phosphoglucomutase: LC508_06770.
3-beta-D-Galactosyl-sn-glycerol <=> Glycerol + D-Galactose. 3-beta-D-Galactosyl-sn-glycerol + H2O <=> D-Galactose + Glycerol (R01104, EC 3.2.1.22). Catalysed by alpha-galactosidase: LC508_19145, LC508_21515; alpha-galactosidase: LC508_19265, LC508_19355, LC508_21150.
Epimelibiose <=> D-Mannose + D-Galactose. Epimelibiose + H2O <=> D-Mannose + D-Galactose (R01329, EC 3.2.1.22). Catalysed by alpha-galactosidase: LC508_19145, LC508_21515; alpha-galactosidase: LC508_19265, LC508_19355, LC508_21150.
Melibiitol <=> D-Sorbitol + D-Galactose. Melibiitol + H2O <=> D-Sorbitol + D-Galactose (R02926, EC 3.2.1.22). Catalysed by alpha-galactosidase: LC508_19145, LC508_21515; alpha-galactosidase: LC508_19265, LC508_19355, LC508_21150.

Compounds on the reference map, across all species:
UDP-glucose; D-Glucose; UDP-alpha-D-galactose; D-Fructose 6-phosphate; Sucrose; D-Fructose; D-Glucose 1-phosphate; Glycerone phosphate; Glycerol; D-Glyceraldehyde 3-phosphate; D-Galactose; myo-Inositol; D-Mannose; Lactose; alpha-D-Glucose; alpha-D-Galactose 1-phosphate; Raffinose; D-Glyceraldehyde; alpha-D-Glucose 6-phosphate; D-Sorbitol; D-Tagatose; D-Galactonate; alpha-D-Galactose; D-Tagatose 6-phosphate; D-Galactose 6-phosphate; N-Acetyl-D-galactosamine; 2-Dehydro-3-deoxy-D-galactonate; alpha-D-Galactosyl-(1->3)-1D-myo-inositol; 2-Dehydro-3-deoxy-6-phospho-D-galactonate; Stachyose; Galactitol; D-Galactosamine; D-Galactono-1,5-lactone; D-Galactono-1,4-lactone; UDP-alpha-D-galactofuranose; D-Tagatose 1,6-bisphosphate; Lactose 6'-phosphate; Melibiitol; Epimelibiose; 3-beta-D-Galactosyl-sn-glycerol; Melibiose; D-Gal alpha 1->6D-Gal alpha 1->6D-Glucose; Galactan; Galactitol 1-phosphate; N-Acetyl-D-galactosamine 6-phosphate; D-Galactosamine 6-phosphate

The pathway described above: Galactose metabolism - Blautia parvula
KEGG pathway blar00052
Class: Metabolism > Carbohydrate metabolism

Modules complete in this genome:
Galactose degradation, Leloir pathway, galactose => alpha-D-glucose-1P (M00632)
UDP-Gal biosynthesis, Gal => UDP-Gal (M00554)
UDP-Galf biosynthesis, UDP-Glc => UDP-Galf (M01004)

Related pathways:
Glycolysis / Gluconeogenesis; Pentose phosphate pathway; Pentose and glucuronate interconversions; Fructose and mannose metabolism; Amino sugar and nucleotide sugar metabolism
